Organism: Donghicola tyrosinivorans. Proteins placed by automatic annotation (unreviewed entries).

Sub-pathway: dTMP from thymine
Step 1 of 2: thymidine phosphorylase (EC 2.4.2.4); pyrimidine-nucleoside phosphorylase (EC 2.4.2.2). Genes: deoA (CLV74_102421, A0A2T0X0N0)
  thymidine + phosphate = 2-deoxy-alpha-D-ribose 1-phosphate + thymine [RHEA:16037]

Pathway: dTMP biosynthesis via salvage pathway (pyrimidine metabolism) in Donghicola tyrosinivorans.
